FMN biosynthesis in Sphingorhabdus lacus

Class: Cofactor biosynthesis. Proteins placed by automatic annotation (unreviewed entries).

Sub-pathway: FMN from riboflavin (ATP route)
Step 1 of 1: riboflavin kinase (EC 2.7.1.26); FAD synthase (EC 2.7.7.2). Genes: EUU25_11745 (A0A6I6LAV0)
  riboflavin + ATP = FMN + ADP + H(+) [RHEA:14357]
  FMN + ATP + H(+) = FAD + diphosphate [RHEA:17237]
